Lipid metabolism > sphingolipid biosynthesis > serine C-palmitoyltransferase complex > small regulatory subunit ssSPT
Citrus clementina, MapMan bin assignment (PLAZA 5.0)

Identifier: 5.4.1.3
Parent bin: Lipid metabolism > sphingolipid biosynthesis > serine C-palmitoyltransferase complex

Genes assigned to this bin (1):
- LOC18048550 (uncharacterized LOC18048550)
